Organism: Cucumis sativus
Source: MapMan bin assignment (MapMan store resource 536)

Genes assigned to this bin (1):
- csav3_6g013580

MapMan bin: Protein homeostasis > ubiquitin-proteasome system > ubiquitin-fold protein conjugation > RUB/NEDD8 conjugation (neddylation) > ubiquitin-fold protein (RUB)
Identifier: 19.2.2.3.1
Parent bin: Protein homeostasis > ubiquitin-proteasome system > ubiquitin-fold protein conjugation > RUB/NEDD8 conjugation (neddylation)
